EMBL GEMs Aquiflexum balticum DSM 16537: Valine, leucine, and isoleucine metabolism
Organism: Aquiflexum balticum DSM 16537
19 reactions and 16 genes.
The model file names no subsystems; reactions are grouped by the subsystem or pathway that their identifiers have in BiGG, VMH, KEGG or MetaCyc, so a group may be only a fragment of its pathway.

1. 3-hydroxyisobutyryl-CoA hydrolase (3HBCOAHL), EC 3.1.2.4
   H2O + (S)-3-Hydroxyisobutyryl-CoA -> Coenzyme A + H+ + 3-Hydroxy-2-methylpropanoate  (cytosol)

2. Acetolactate synthase (ACLS), EC 2.2.1.6
   H+ + 2 Pyruvate -> (S)-2-Acetolactate + CO2  (cytosol)
   Genes: (WP_084120354.1 and WP_084120358.1) or (WP_084120358.1 and WP_084123524.1)

3. Ketol-acid reductoisomerase (2,3-dihydroxy-3-methylbutanoate) (KARA1), EC 1.1.1.86
   (R)-2,3-Dihydroxy-3-methylbutanoate + Nicotinamide adenine dinucleotide phosphate <-> (S)-2-Acetolactate + H+ + Nicotinamide adenine dinucleotide phosphate - reduced  (cytosol)

4. Acyl CoA dehydrogenase  isobutyryl CoA (ACOADH2), EC 1.3.99.2
   O2 + 2 Isobutyryl-CoA -> 2 H2O + 2 2-Methylprop-2-enoyl-CoA  (cytosol)
   Genes: WP_084119312.1 or WP_084119881.1

5. Dihydroxy-acid dehydratase (2,3-dihydroxy-3-methylbutanoate) (DHAD1), EC 4.2.1.9
   (R)-2,3-Dihydroxy-3-methylbutanoate -> 3-Methyl-2-oxobutanoate + H2O  (cytosol)
   Genes: WP_084120312.1 or WP_084120352.1

6. 2-isopropylmalate synthase (IPPS), EC 2.3.3.13
   3-Methyl-2-oxobutanoate + Acetyl-CoA + H2O -> 3-Carboxy-3-hydroxy-4-methylpentanoate + Coenzyme A + H+  (cytosol)
   Genes: WP_084120362.1 or WP_084120369.1

7. 2-isopropylmalate hydratase (IPPMIb), EC 4.2.1.33
   2-Isopropylmaleate + H2O <-> 3-Carboxy-3-hydroxy-4-methylpentanoate  (cytosol)
   Genes: WP_084120364.1 or (WP_084120364.1 and WP_084120367.1)

8. Valine dehydrogenase (VALDHr), EC 1.4.1.23, 1.4.1.9
   H2O + Nicotinamide adenine dinucleotide + L-Valine <-> 3-Methyl-2-oxobutanoate + H+ + Nicotinamide adenine dinucleotide - reduced + Ammonium  (cytosol)
   Genes: WP_084118634.1

9. Valine transaminase (VALTA), EC 2.6.1.6
   2-Oxoglutarate + L-Valine <-> 3-Methyl-2-oxobutanoate + L-Glutamate  (cytosol)
   Genes: WP_084118373.1 or WP_084122761.1

10. Isoleucine transaminase (ILETA), EC 2.6.1.42
   2-Oxoglutarate + L-Isoleucine <-> (S)-3-Methyl-2-oxopentanoate + L-Glutamate  (cytosol)
   Genes: WP_084118373.1 or WP_084122761.1

11. Leucine transaminase (LEUTA), EC 2.6.1.67
   2-Oxoglutarate + L-Leucine <-> 4-Methyl-2-oxopentanoate + L-Glutamate  (cytosol)
   Genes: WP_084118373.1 or WP_084122761.1

12. L leucine dehydrogenase (LLEUDr), EC 1.4.1.9
   H2O + L-Leucine + Nicotinamide adenine dinucleotide <-> 4-Methyl-2-oxopentanoate + H+ + Nicotinamide adenine dinucleotide - reduced + Ammonium  (cytosol)
   Genes: WP_084118634.1

13. 3-isopropylmalate dehydrogenase (IPMD), EC 1.1.1.85
   3-Carboxy-2-hydroxy-4-methylpentanoate + Nicotinamide adenine dinucleotide -> 3-Carboxy-4-methyl-2-oxopentanoate + H+ + Nicotinamide adenine dinucleotide - reduced  (cytosol)
   Genes: WP_084120371.1

14. 2-Oxo-4-methyl-3-carboxypentanoate decarboxylation (OMCDC), EC 1.1.1.85
   3-Carboxy-4-methyl-2-oxopentanoate + H+ -> 4-Methyl-2-oxopentanoate + CO2  (cytosol)
   Genes: WP_084120371.1 (can also be spontaneous)

15. 3-isopropylmalate dehydratase (IPPMIa), EC 4.2.1.33
   3-Carboxy-2-hydroxy-4-methylpentanoate <-> 2-Isopropylmaleate + H2O  (cytosol)
   Genes: WP_084120364.1 or (WP_084120364.1 and WP_084120367.1)

16. L-threonine deaminase (THRD_L), EC 4.3.1.19
   L-Threonine -> 2-Oxobutanoate + Ammonium  (cytosol)
   Genes: WP_084119205.1

17. 2-aceto-2-hydroxybutanoate synthase (ACHBS), EC 2.2.1.6
   2-Oxobutanoate + H+ + Pyruvate -> (S)-2-Aceto-2-hydroxybutanoate + CO2  (cytosol)
   Genes: WP_084120354.1 and WP_084120358.1

18. Ketol-acid reductoisomerase (2-Acetolactate) (KARA2), EC 1.1.1.86
   (S)-2-Aceto-2-hydroxybutanoate + H+ + Nicotinamide adenine dinucleotide phosphate - reduced <-> (R)-2,3-Dihydroxy-3-methylpentanoate + Nicotinamide adenine dinucleotide phosphate  (cytosol)

19. Dihydroxy-acid dehydratase (2,3-dihydroxy-3-methylpentanoate) (DHAD2), EC 4.2.1.9
   (R)-2,3-Dihydroxy-3-methylpentanoate -> (S)-3-Methyl-2-oxopentanoate + H2O  (cytosol)
   Genes: WP_084120312.1 or WP_084120352.1

Genes: WP_084120354.1, WP_084120358.1, WP_084123524.1, WP_084119312.1, WP_084119881.1, WP_084120312.1, WP_084120352.1, WP_084118373.1, WP_084122761.1, WP_084120371.1, WP_084120364.1, WP_084120367.1, WP_084120362.1, WP_084120369.1, WP_084118634.1, WP_084119205.1